Heme O biosynthesis in Rickettsia felis str. Pedreira

Class: Porphyrin-containing compound metabolism. Proteins placed by automatic annotation (unreviewed entries).

Sub-pathway: heme O from protoheme
Step 1 of 1: heme o synthase (EC 2.5.1.141). Genes: cyoE (RFEPED_0285, A0A0F3MTI8)
  heme b + (2E,6E)-farnesyl diphosphate + H2O = Fe(II)-heme o + diphosphate [RHEA:28070]
